Organism: Erigeron canadensis
Source: MapMan bin assignment (PLAZA 5.0)

Iron/zinc cation transporter (1):
ECA248G3501

Manganese cation transporter (5):
ECA232G3794, ECA233G1923, ECA236G4328, ECA238G3360, ECA240G0048

Zinc cation transporter (5):
ECA236G1678, ECA236G4859, ECA240G3140, ECA246G1045, ECA246G4860

Metal cation transporter (1):
ECA234G0898

MapMan bin: Solute transport > carrier-mediated transport > CDF superfamily > CDF family
Identifier: 24.2.9.2
Parent bin: Solute transport > carrier-mediated transport > CDF superfamily
Child terms with annotated genes: Solute transport > carrier-mediated transport > CDF superfamily > CDF family > iron/zinc cation transporter (Fe/Zn-CDF) (1); Solute transport > carrier-mediated transport > CDF superfamily > CDF family > manganese cation transporter (Mn-CDF) (5); Solute transport > carrier-mediated transport > CDF superfamily > CDF family > zinc cation transporter (Zn-CDF) (5); Solute transport > carrier-mediated transport > CDF superfamily > CDF family > metal cation transporter (1)
